superpathway of carotenoid biosynthesis in plants

Organism: Fragaria vesca subsp. Vesca
Source: Fvesca_vescaCyc enzyme list, placed on PMN pathways by enzyme name (computationally predicted pathway/genome database)

Steps:
[trans-lycopene biosynthesis II (oxygenic phototrophs and green sulfur bacteria)]
1. 2 geranylgeranyl diphosphate => prephytoene diphosphate + diphosphate (EC 2.5.1.32; 2.5.1.32-RXN)
   no enzyme is linked to this step in the database
2. prephytoene diphosphate => 15-cis-phytoene + diphosphate (EC 2.5.1.32; RXNARA-8002)
   no enzyme is linked to this step in the database
3. 15-cis-phytoene + a plastoquinone => 15,9'-di-cis-phytofluene + a plastoquinol (RXN-12243)
   enzyme: 15-cis phytoene desaturase, encoded by FvH4_4g12690
4. 15,9'-di-cis-phytofluene + a plastoquinone => 9,15,9'-tri-cis-ζ-carotene + a plastoquinol (RXN-12244)
   enzyme: 15-cis phytoene desaturase, encoded by FvH4_4g12690
5. 9,15,9'-tri-cis-ζ-carotene <=> 9,9'-di-cis-ζ-carotene (EC 5.2.1.12; RXN-11354; spontaneous)
   enzyme: zeta-carotene isomerase, encoded by FvH4_4g12260
6. 9,9'-di-cis-ζ-carotene + an electron-transfer quinone => 7,9,9'-cis-neurosporene + an electron-transfer quinol (RXN-11356)
   no enzyme is linked to this step in the database
7. 7,9,9'-cis-neurosporene + an electron-transfer quinone => prolycopene + an electron-transfer quinol (RXN-11357)
   no enzyme is linked to this step in the database
8. prolycopene => all-trans-lycopene (EC 5.2.1.13; RXN-8042)
   enzyme: prolycopene isomerase, encoded by FvH4_5g28280, FvH4_6g21000
[β-carotene biosynthesis]
9. all-trans-lycopene => γ-carotene (EC 5.5.1.19; RXN1F-150)
10. γ-carotene => β-carotene (EC 5.5.1.19; RXN1F-151)
[zeaxanthin biosynthesis]
11. β-carotene + dioxygen + 2 reduced ferredoxin [iron-sulfur] cluster + 2 H+ => β-cryptoxanthin + H2O + 2 oxidized ferredoxin [iron-sulfur] cluster (EC 1.14.99.-; RXN-8025)
   enzyme: Beta-carotene 3-hydroxylase, encoded by FvH4_7g30220, FvH4_5g03020
12. β-cryptoxanthin + dioxygen + 2 reduced ferredoxin [iron-sulfur] cluster + 2 H+ => zeaxanthin + H2O + 2 oxidized ferredoxin [iron-sulfur] cluster (EC 1.14.99.-; RXN-8026)
   no enzyme is linked to this step in the database
[violaxanthin, antheraxanthin and zeaxanthin interconversion]
13. H+ + antheraxanthin + L-ascorbate => zeaxanthin + dehydroascorbate + H2O (EC 1.10.99.3; RXN-7985)
   enzyme: Violaxanthin de-epoxidase, encoded by FvH4_6g01130, FvH4_1g22940
   follows step 14
14. zeaxanthin + 2 reduced ferredoxin [iron-sulfur] cluster + 2 H+ + dioxygen => antheraxanthin + 2 oxidized ferredoxin [iron-sulfur] cluster + H2O (EC 1.14.13.90; RXN-7978)
   enzyme: Zeaxanthin epoxidase, encoded by FvH4_3g27180, FvH4_1g16080
15. H+ + violaxanthin + L-ascorbate => antheraxanthin + dehydroascorbate + H2O (EC 1.10.99.3; RXN-7984)
   enzyme: Violaxanthin de-epoxidase, encoded by FvH4_6g01130, FvH4_1g22940
   follows step 16
16. antheraxanthin + 2 reduced ferredoxin [iron-sulfur] cluster + 2 H+ + dioxygen => violaxanthin + 2 oxidized ferredoxin [iron-sulfur] cluster + H2O (EC 1.14.13.90; RXN-7979)
   no enzyme is linked to this step in the database
   follows step 14
[α-carotene biosynthesis]
17. all-trans-lycopene => δ-carotene (EC 5.5.1.18; RXN1F-147)
[lutein biosynthesis]
18. δ-carotene => α-carotene (EC 5.5.1.19; RXN1F-148)
19. H+ + α-carotene + NADPH + dioxygen => zeinoxanthin + NADP+ + H2O (EC 1.14.99; RXN-5961)
20. zeinoxanthin + a reduced [NADPH-hemoprotein reductase] + dioxygen => lutein + an oxidized [NADPH-hemoprotein reductase] + H2O (EC 1.14.14.158; RXN-5962)

Genes (10): FvH4_4g12690, FvH4_4g12260, FvH4_5g28280, FvH4_6g21000, FvH4_7g30220, FvH4_5g03020, FvH4_6g01130, FvH4_1g22940, FvH4_3g27180, FvH4_1g16080

Identifier: CAROTENOID-PWY
Pathway class: Carotenoid Biosynthesis
Sub-pathways: violaxanthin, antheraxanthin and zeaxanthin interconversion; trans-lycopene biosynthesis II (oxygenic phototrophs and green sulfur bacteria); zeaxanthin biosynthesis
Linked pathways: geranylgeranyl diphosphate -> geranylgeranyl diphosphate biosynthesis; δ-carotene -> lactucaxanthin biosynthesis; trans-neoxanthin -> abscisic acid biosynthesis
Evidence in the reference record: computational

Summary (from the reference record of this pathway):
General information: Carotenoids with cyclic ends are integral constituents of plants, algae and cyanobacteria photosynthetic reaction centers. Animals, including humans, cannot synthesize carotenoids, although they are an essential source of retinoids and vitamin A. These isoprenoids pigments are lipid-soluble and are involved in a variety of functions including: protection against photooxidative stress through energy-dissipation of excess light absorbed by the antenna pigments; light-harvest for photosynthesis; the prominent lutein, as well as zeaxanthin, are involved in the reduction of cataract and macular degeneration; others are exploited as coloring agents in flowers and fruits to attract pollinators (and in industry as food colorant) and agents of seed dispersal; finally they are precursors for the plant growth hormone abscisic acid and vitamin A (for a succinct review of the applications of carotenoids, see [PMID 15012246]). Carotenoids are C40 isoprenoids which consist of eight isoprene units and can be divided in two major groups: carotene and xanthophylls. Carotenes are linear or cyclized hydrocarbons such as lycopene, α-carotene and β-carotene. Xanthophylls are oxygenated derivatives (epoxy, keto or hydroxyl groups) of carotenes; for example: lutein, zeaxanthin. The carotenoid composition varies from species to species; the concentration and composition of xanthophylls are affected by light intensity and the accumulation of specific carotenoids in fruit and flower chromoplasts is a highly, developmentally regulated process [PMID 12232210, 8485401]. Important carotenoids variations are observed during fruit ripening (for review, see [PMID 10205893]). Higher plant chloroplasts typically accumulate lutein, β-carotene, violaxanthin and neoxanthin in the thylakoid membrane-bound photosystems [PMID 1885603]. β-Carotene is generally found in the reaction center where it plays a critical photoprotective role by quenching triplet chlorophyll and singlet oxygen, and can undergo rapid degradation during photooxidation. Adjacent to the reaction centers, in the core complex proteins, β-carotene and lutein can be found [PMID 1885603, 8444169]. Finally, the surrounding antenna complexes contain xanthophylls (lutein, violaxanthin and neoxanthin) [PMID 1885603, 8444169]. In the chromoplasts of ripening fruits and flower petals, and in the chloroplasts of senescing leaves, the carotenoids are found in membranes or in oil bodies or other structures within the stroma. This pathway: The carotenoid pigments are synthesized in the plastids of plants where it is derived from the pathways of isoprenoid biosynthesis (for review, see [PMID 15012246]). More specifically, the first committed step of carotenoid biosynthesis is that of the formation of phytoene from geranylgeranyl diphosphate, obtained from the superpathway of geranylgeranyl diphosphate biosynthesis II (via MEP). This conversion is in fact a two-step reaction catalyzed by the enzyme phytoene synthase. Phytoene then undergoes a series of four desaturation reactions leading to the formation of all-trans-lycopene via all-trans phytofluene, all-trans-ζ-carotene, all-trans neurosporene. Although the desaturation steps use all-trans compounds in bacteria, plants accumulate small amounts of cis-carotenes indicative of additional cis-to-trans isomerization steps (see note below). An important branch-point in the biosynthesis of carotenoids lies in the cyclization of the linear, pink all-trans-lycopene into carotenes with all-β-, all-ε- or mixed β and ε rings. Carotenoids with two ε rings are, however, rarely observed in plants and algae, and, when detected, are usually found in trace amounts; lettuce is a rare example of plants known to accumulate substantial amounts of bicyclic ε ring carotenoids (see lactucaxanthin biosynthesis). The cyclization reaction are catalyzed by lycopene β- or ε-cyclases. These cyclases all share an amino acid sequence signature that is conserved in those enzymes and binds dinucleotides such as FAD and NADP [PMID 8837512], but otherwise share little resemblance. The formation of α-carotene from lycopene is likely to proceed by the addition of a β-ring to δ-carotene. The alternative route (addition of an ε-ring to γ-carotene) appears unlikely as the ε-cyclase does not seem to be able to add a second ε ring to the monocyclic δ-carotene [PMID 8837512]. Finally, the carotenes are oxygenated in various ways (hydroxylation, epoxydation, de-epoxidation) to form xanthophylls which comprise most of the carotenoid pigments in the thylakoid membrane of plants. Hydroxylations play an important role in the oxygenation of carotenes and are catalyzed by hydroxylases acting specifically onto β or ε rings. It has been postulated that the regulation of ε-cyclase, possibly through control of gene expression, determines xanthophylls composition in leaves and other plant tissues, since its products (δ-carotene) is destined to the α-carotene branch [PMID 10205893]. In photosynthetic tissues, carotenoids generally occur as their stable trans configuration. For neoxanthin, however, it would appear that the 9'-cis isomer: 9'-cis-neoxanthin, is favored in photosynthetic tissues, while trans-neoxanthin preferentially accumulates in non-photosynthetic plant tissues or plants grown in the dark or under low light conditions [PMID 11029576]. It has been postulated that a Δ9'-neoxanthin isomerase may exist in spinach [PMID 10725601]; moreover, while both isomers were detected during the characterization of the tomato neoxanthin synthase, the authors deemed the isomerization unlikely to be due to the activity of the enzyme per se [PMID 11029576]. Important note on cis-to-trans isomerization for plants carotenoid biosynthesis: The carotenoid biosynthesis pathway is shown here with all its compounds in their trans configuration. Recent data suggests, however, that carotenoid biosynthesis in plants proceeds via the cis-to-trans isomerization of various carotenes during the desaturation process [PMID 11884678, 11884677, 15557094]. A number of plant enzyme with carotenoid isomerase activity have been described that can catalyze various cis-to-trans isomerization reactions exemplified by: prolycopene => all-trans-lycopene.
